Arginine biosynthesis - Bradyrhizobium genosp. P
KEGG pathway bgep00220
Organism: Bradyrhizobium genosp. P (Prokaryotes > Bacteria > Alphaproteobacteria > Bradyrhizobium)
Genes are placed on KEGG's reference pathway by orthology. The organism may not use every step.
Class: Metabolism > Amino acid metabolism

Ornithine biosynthesis, glutamate => ornithine (module M00028, complete in this genome):
1) L-Glutamate => N-Acetyl-L-glutamate. Acetyl-CoA + L-Glutamate <=> CoA + N-Acetyl-L-glutamate (R00259, EC 2.3.1.1). Catalysed by glutamate N-acetyltransferase / amino-acid N-acetyltransferase: argJ (ACP2YO_47100).
2) N-Acetyl-L-glutamate => N-Acetyl-L-glutamate 5-phosphate. ATP + N-Acetyl-L-glutamate <=> ADP + N-Acetyl-L-glutamate 5-phosphate (R02649, EC 2.7.2.8). Catalysed by acetylglutamate kinase: argB (ACP2YO_03590).
3) N-Acetyl-L-glutamate 5-phosphate => N-Acetyl-L-glutamate 5-semialdehyde. N-Acetyl-L-glutamate 5-semialdehyde + Orthophosphate + NADP+ <=> N-Acetyl-L-glutamate 5-phosphate + NADPH + H+ (R03443, EC 1.2.1.38). Catalysed by N-acetyl-gamma-glutamyl-phosphate reductase: argC (ACP2YO_25655).
4) N-Acetyl-L-glutamate 5-semialdehyde => N-Acetylornithine. N-Acetylornithine + 2-Oxoglutarate <=> N-Acetyl-L-glutamate 5-semialdehyde + L-Glutamate (R02283, EC 2.6.1.11). Catalysed by acetylornithine/N-succinyldiaminopimelate aminotransferase: ACP2YO_04720, ACP2YO_24250.
5) N-Acetylornithine => L-Ornithine. N-Acetylornithine + H2O <=> Acetate + L-Ornithine (R00669, EC 3.5.1.16). Catalysed by acetylornithine deacetylase: ACP2YO_17875, argE (ACP2YO_19025), ACP2YO_26700, ACP2YO_42220. Alternatively: N-Acetylornithine + L-Glutamate <=> L-Ornithine + N-Acetyl-L-glutamate (R02282, EC 2.3.1.35). Catalysed by glutamate N-acetyltransferase / amino-acid N-acetyltransferase: argJ.

Arginine biosynthesis, ornithine => arginine (module M00844, complete in this genome):
1) Carbamoyl phosphate + L-Ornithine => L-Citrulline. Carbamoyl phosphate + L-Ornithine <=> Orthophosphate + L-Citrulline (R01398, EC 2.1.3.3). Catalysed by ornithine carbamoyltransferase: argF (ACP2YO_04725).
2) L-Citrulline + L-Aspartate => N-(L-Arginino)succinate. ATP + L-Citrulline + L-Aspartate <=> AMP + Diphosphate + N-(L-Arginino)succinate (R01954, EC 6.3.4.5). Catalysed by argininosuccinate synthase: argG (ACP2YO_01770).
3) N-(L-Arginino)succinate => L-Arginine + Fumarate. N-(L-Arginino)succinate <=> Fumarate + L-Arginine (R01086, EC 4.3.2.1). Catalysed by argininosuccinate lyase: argH (ACP2YO_05665), ACP2YO_07495, ACP2YO_09060.

Ornithine-ammonia cycle (module M00978, partly present):
1) Ammonia => L-Glutamine. ATP + L-Glutamate + Ammonia <=> ADP + Orthophosphate + L-Glutamine (R00253, EC 6.3.1.2). Catalysed by glutamine synthetase: ACP2YO_04600, ACP2YO_13880, glnA (ACP2YO_22705), ACP2YO_26625, ACP2YO_36540.
2) L-Glutamine => Carbamoyl phosphate. 2 ATP + L-Glutamine + HCO3- + H2O <=> 2 ADP + Orthophosphate + L-Glutamate + Carbamoyl phosphate (R00575, EC 6.3.5.5). Catalysed by carbamoyl-phosphate synthase large subunit: carB (ACP2YO_40160); carbamoyl-phosphate synthase small subunit: carA (ACP2YO_40115).
3) Carbamoyl phosphate => L-Citrulline. Reaction R01398 (argF), as in step 1 of module M00844.
4) L-Citrulline => N-(L-Arginino)succinate. Reaction R01954 (argG), as in step 2 of module M00844.
5) N-(L-Arginino)succinate => L-Arginine. Reaction R01086 (argH, ACP2YO_07495, ACP2YO_09060), as in step 3 of module M00844.
6) L-Arginine => CO2 + Ammonia. Reaction R13308. No gene is listed for this step.

Further reactions:
* N-Acetyl-L-citrulline => L-Citrulline. N-Acetyl-L-citrulline + H2O <=> Acetate + L-Citrulline (R09107, EC 3.5.1.16). Catalysed by acetylornithine deacetylase: ACP2YO_17875, argE, ACP2YO_26700, ACP2YO_42220.
* L-Arginine => L-Ornithine + Urea. L-Arginine + H2O <=> L-Ornithine + Urea (R00551, EC 3.5.3.1). Catalysed by arginase: rocF (ACP2YO_04385).
* L-Glutamine => Ammonia. L-Glutamine + H2O <=> L-Glutamate + Ammonia (R00256, EC 3.5.1.2, 6.3.5.5). Catalysed by glutaminase: glsA (ACP2YO_27755), glsA (ACP2YO_41055); carbamoyl-phosphate synthase large subunit: carB; carbamoyl-phosphate synthase small subunit: carA; phosphoribosylformylglycinamidine synthase subunit PurQ / glutaminase: purQ (ACP2YO_17335).
* Urea-1-carboxylate => CO2. Urea-1-carboxylate + H2O <=> 2 CO2 + 2 Ammonia (R00005, EC 3.5.1.54). Catalysed by allophanate hydrolase: atzF (ACP2YO_04515).
* Urea => Ammonia + HCO3-. Urea + 2 H2O <=> HCO3- + 2 Ammonia (R13420, EC 3.5.1.5). Catalysed by urease subunit alpha: ureC (ACP2YO_04995); urease subunit beta: ACP2YO_04985; urease subunit gamma: ACP2YO_04980.
* 2-Oxoglutarate => L-Glutamate. L-Aspartate + 2-Oxoglutarate <=> Oxaloacetate + L-Glutamate (R00355, EC 2.6.1.1). Catalysed by aspartate aminotransferase: ACP2YO_06925, ACP2YO_11915, ACP2YO_13600, ACP2YO_28180.

Modules complete in this genome:
* Ornithine biosynthesis, glutamate => ornithine (M00028)
* Arginine biosynthesis, ornithine => arginine (M00844)
